EMBL GEMs Myxococcus fulvus HW 1: Membrane Lipid Metabolism
Organism: Myxococcus fulvus HW 1
50 reactions and 35 genes.
The model file names no subsystems; reactions are grouped by the subsystem or pathway that their identifiers have in BiGG, VMH, KEGG or MetaCyc, so a group may be only a fragment of its pathway.

- Butanoyl-CoA + FAD <=> Crotonoyl-CoA + FADH2 in the cytosol. Acyl-CoA dehydrogenase (butanoyl-CoA) (EC 1.3.99.3), encoded by WP_013937044.1 or WP_013938384.1 or WP_013940421.1 or WP_013940423.1 or WP_013941233.1.
- (S)-3-Hydroxybutanoyl-CoA <=> Crotonoyl-CoA + H2O in the cytosol. 3-hydroxyacyl-CoA dehydratase (3-hydroxybutanoyl-CoA) (EC 4.2.1.55), encoded by WP_013937764.1 or WP_013938461.1 or WP_013938631.1 or WP_013939292.1 or WP_013940381.1 or WP_013940425.1 or WP_013941891.1 or WP_013942039.1.
- FAD + Hexanoyl-CoA (n-C6:0CoA) <=> FADH2 + Trans-Hex-2-enoyl-CoA in the cytosol. Acyl-CoA dehydrogenase (hexanoyl-CoA) (EC 1.3.99.3), encoded by WP_013937044.1 or WP_013938384.1 or WP_013940421.1 or WP_013940423.1 or WP_013941233.1.
- (S)-3-Hydroxyhexanoyl-CoA <=> H2O + Trans-Hex-2-enoyl-CoA in the cytosol. 3-hydroxyacyl-CoA dehydratase (3-hydroxyhexanoyl-CoA) (EC 4.2.1.74), encoded by WP_013937764.1 or WP_013938461.1 or WP_013938631.1 or WP_013939292.1 or WP_013940381.1 or WP_013940425.1 or WP_013941891.1 or WP_013942039.1.
- FAD + Octanoyl-CoA (n-C8:0CoA) <=> FADH2 + Trans-Oct-2-enoyl-CoA in the cytosol. Acyl-CoA dehydrogenase (octanoyl-CoA) (EC 1.3.99.3), encoded by WP_013937044.1 or WP_013938384.1 or WP_013940421.1 or WP_013940423.1 or WP_013941233.1.
- (S)-3-Hydroxyoctanoyl-CoA <=> H2O + Trans-Oct-2-enoyl-CoA in the cytosol. 3-hydroxyacyl-CoA dehydratase (3-hydroxyoctanoyl-CoA) (EC 4.2.1.74), encoded by WP_013937764.1 or WP_013938461.1 or WP_013938631.1 or WP_013939292.1 or WP_013940381.1 or WP_013940425.1 or WP_013941891.1 or WP_013942039.1.
- Dodecanoyl-CoA (n-C12:0CoA) + FAD => Trans-Dodec-2-enoyl-CoA + FADH2 in the cytosol. Acyl-CoA dehydrogenase (dodecanoyl-CoA) (EC 1.3.99.3), encoded by WP_013937044.1 or WP_013938384.1 or WP_013940421.1 or WP_013940423.1 or WP_013941233.1.
- (S)-3-Hydroxydodecanoyl-CoA <=> Trans-Dodec-2-enoyl-CoA + H2O in the cytosol. 3-hydroxyacyl-CoA dehydratase (3-hydroxydodecanoyl-CoA) (EC 4.2.1.74), encoded by WP_013937764.1 or WP_013938461.1 or WP_013938631.1 or WP_013939292.1 or WP_013940425.1 or WP_013941891.1 or WP_013942039.1.
- FAD + Tetradecanoyl-CoA (n-C14:0CoA) <=> FADH2 + Trans-Tetradec-2-enoyl-CoA in the cytosol. Acyl-CoA dehydrogenase (tetradecanoyl-CoA) (EC 1.3.99.3), encoded by WP_013937044.1 or WP_013938384.1 or WP_013940421.1 or WP_013940423.1 or WP_013941233.1.
- Tetradecenoyl-CoA (n-C14:1CoA) <=> Trans-Tetradec-2-enoyl-CoA in the cytosol. 3-cis-2-trans-enoyl-CoA isomerase (EC 5.3.3.8), encoded by WP_013937764.1 or WP_013938461.1 or WP_013938631.1 or WP_013939292.1 or WP_013940425.1 or WP_013940660.1 or WP_013942039.1.
- (S)-3-Hydroxytetradecanoyl-CoA <=> H2O + Trans-Tetradec-2-enoyl-CoA in the cytosol. 3-hydroxyacyl-CoA dehydratase (3-hydroxytetradecanoyl-CoA) (EC 4.2.1.74), encoded by WP_013937764.1 or WP_013938461.1 or WP_013938631.1 or WP_013939292.1 or WP_013940381.1 or WP_013940425.1 or WP_013941891.1 or WP_013942039.1.
- FAD + Stearoyl-CoA (n-C18:0CoA) <=> FADH2 + Trans-Octadec-2-enoyl-CoA in the cytosol. Acyl-CoA dehydrogenase (octadecanoyl-CoA), encoded by WP_013937044.1 or WP_013938384.1 or WP_013940421.1 or WP_013940423.1 or WP_013941233.1.
- Octadecenoyl-CoA (n-C18:1CoA) <=> Trans-Octadec-2-enoyl-CoA in the cytosol. 3-cis-2-trans-enoyl-CoA isomerase (EC 5.3.3.8), encoded by WP_013937764.1 or WP_013938461.1 or WP_013938631.1 or WP_013939292.1 or WP_013940425.1 or WP_013940660.1 or WP_013942039.1.
- (S)-3-Hydroxyoctadecanoyl-CoA <=> H2O + Trans-Octadec-2-enoyl-CoA in the cytosol. 3-hydroxyacyl-CoA dehydratase (3-hydroxyoctadecanoyl-CoA) (EC 4.2.1.134), encoded by WP_013937764.1 or WP_013938461.1 or WP_013938631.1 or WP_013939292.1 or WP_013940425.1 or WP_013941891.1 or WP_013942039.1.
- Hexadecenoyl-CoA (n-C16:1CoA) <=> Trans-Hexadec-2-enoyl-CoA in the cytosol. 3-cis-2-trans-enoyl-CoA isomerase (EC 5.3.3.8), encoded by WP_013937764.1 or WP_013938461.1 or WP_013938631.1 or WP_013939292.1 or WP_013940425.1 or WP_013940660.1 or WP_013942039.1.
- FAD + Palmitoyl-CoA (n-C16:0CoA) <=> FADH2 + Trans-Hexadec-2-enoyl-CoA in the cytosol. Acyl-CoA dehydrogenase (hexadecanoyl-CoA) (EC 1.3.99.3), encoded by WP_013937044.1 or WP_013938384.1 or WP_013940421.1 or WP_013940423.1 or WP_013941233.1.
- (S)-3-Hydroxyhexadecanoyl-CoA <=> H2O + Trans-Hexadec-2-enoyl-CoA in the cytosol. 3-hydroxyacyl-CoA dehydratase (3-hydroxyhexadecanoyl-CoA) (EC 4.2.1.74), encoded by WP_013937764.1 or WP_013938461.1 or WP_013938631.1 or WP_013939292.1 or WP_013940381.1 or WP_013940425.1 or WP_013941891.1 or WP_013942039.1.
- 2 Acetyl-CoA <=> Acetoacetyl-CoA + CoA in the cytosol. Acetyl-CoA C-acetyltransferase (EC 2.3.1.9), encoded by WP_013937960.1 or WP_013938426.1 or WP_013940419.1 or WP_013941892.1.
- Acetoacetyl-CoA + H+ + NADH <=> (S)-3-Hydroxybutanoyl-CoA + NAD+ in the cytosol. 3-hydroxyacyl-CoA dehydrogenase (acetoacetyl-CoA) (EC 1.1.1.35), encoded by WP_013941891.1 or WP_043711317.1 or WP_043711960.1.
- (S)-3-Hydroxybutanoyl-CoA + NAD+ => Acetoacetyl-CoA + H+ + NADH in the cytosol. 3-hydroxyacyl-CoA dehydrogenase (acetoacetyl-CoA) (EC 1.1.1.35), encoded by WP_013940660.1 or WP_013941891.1.
- Acetoacetyl-CoA + CoA => 2 Acetyl-CoA in the cytosol. 3-ketoacyl-CoA thiolase (EC 2.3.1.9), encoded by WP_013940419.1 or WP_013941892.1.
- Acetyl-CoA + Butanoyl-CoA <=> 3-Oxohexanoyl-CoA + CoA in the cytosol. Acetyl-CoA C-acyltransferase (butanoyl-CoA) (r) (EC 2.3.1.9), encoded by WP_013938426.1 or WP_013940419.1 or WP_013941690.1 or WP_013941892.1.
- 3-Oxohexanoyl-CoA + H+ + NADH <=> (S)-3-Hydroxyhexanoyl-CoA + NAD+ in the cytosol. 3-hydroxyacyl-CoA dehydrogenase (3-oxohexanoyl-CoA) (EC 1.1.1.35), encoded by WP_013941891.1 or WP_043711317.1 or WP_043711909.1 or WP_043711960.1.
- (S)-3-Hydroxyhexanoyl-CoA + NAD+ => 3-Oxohexanoyl-CoA + H+ + NADH in the cytosol. 3-hydroxyacyl-CoA dehydrogenase (3-oxohexanoyl-CoA) (EC 1.1.1.35), encoded by WP_013940660.1 or WP_013941891.1.
- Acetyl-CoA + Hexanoyl-CoA (n-C6:0CoA) <=> 3-Oxooctanoyl-CoA + CoA in the cytosol. Acetyl-CoA C-acyltransferase (hexanoyl-CoA) (r) (EC 2.3.1.9), encoded by WP_013938426.1 or WP_013940419.1 or WP_013941690.1 or WP_013941892.1.
- 3-Oxooctanoyl-CoA + H+ + NADH <=> (S)-3-Hydroxyoctanoyl-CoA + NAD+ in the cytosol. 3-hydroxyacyl-CoA dehydrogenase (3-oxooctanoyl-CoA) (EC 1.1.1.35), encoded by WP_013941891.1 or WP_043711317.1 or WP_043711909.1 or WP_043711960.1.
- (S)-3-Hydroxyoctanoyl-CoA + NAD+ => 3-Oxooctanoyl-CoA + H+ + NADH in the cytosol. 3-hydroxyacyl-CoA dehydrogenase (3-oxooctanoyl-CoA) (EC 1.1.1.35), encoded by WP_013940660.1 or WP_013941891.1.
- Acetyl-CoA + Octanoyl-CoA (n-C8:0CoA) <=> 3-Oxodecanoyl-CoA + CoA in the cytosol. Acetyl-CoA C-acyltransferase (octanoyl-CoA) (r) (EC 2.3.1.9), encoded by WP_013938426.1 or WP_013940419.1 or WP_013941690.1 or WP_013941892.1.
- 3-Oxodecanoyl-CoA + H+ + NADH <=> (S)-3-Hydroxydecanoyl-CoA + NAD+ in the cytosol. 3-hydroxyacyl-CoA dehydrogenase (3-oxodecanoyl-CoA) (EC 1.1.1.35), encoded by WP_013941891.1 or WP_043711317.1 or WP_043711909.1 or WP_043711960.1.
- (S)-3-Hydroxydecanoyl-CoA <=> Trans-Dec-2-enoyl-CoA + H2O in the cytosol. 3-hydroxyacyl-CoA dehydratase (3-hydroxydecanoyl-CoA) (EC 4.2.1.74), encoded by WP_013937764.1 or WP_013938461.1 or WP_013938631.1 or WP_013939292.1 or WP_013940381.1 or WP_013940425.1 or WP_013941891.1 or WP_013942039.1.
- Decanoyl-CoA (n-C10:0CoA) + FAD <=> Trans-Dec-2-enoyl-CoA + FADH2 in the cytosol. Acyl-CoA dehydrogenase (decanoyl-CoA) (EC 1.3.99.3), encoded by WP_013937044.1 or WP_013938384.1 or WP_013940421.1 or WP_013940423.1 or WP_013941233.1.
- (S)-3-Hydroxydecanoyl-CoA + NAD+ => 3-Oxodecanoyl-CoA + H+ + NADH in the cytosol. 3-hydroxyacyl-CoA dehydrogenase (3-oxodecanoyl-CoA) (EC 1.1.1.35), encoded by WP_013940660.1 or WP_013941891.1.
- Acetyl-CoA + Dodecanoyl-CoA (n-C12:0CoA) <=> 3-Oxotetradecanoyl-CoA + CoA in the cytosol. Acetyl-CoA C-acyltransferase (dodecanoyl-CoA) (r) (EC 2.3.1.9), encoded by WP_013938426.1 or WP_013940419.1 or WP_013941892.1.
- 3-Oxotetradecanoyl-CoA + H+ + NADH <=> (S)-3-Hydroxytetradecanoyl-CoA + NAD+ in the cytosol. 3-hydroxyacyl-CoA dehydrogenase (3-oxotetradecanoyl-CoA) (EC 1.1.1.35), encoded by WP_013941891.1 or WP_043711317.1 or WP_043711909.1 or WP_043711960.1.
- (S)-3-Hydroxytetradecanoyl-CoA + NAD+ => 3-Oxotetradecanoyl-CoA + H+ + NADH in the cytosol. 3-hydroxyacyl-CoA dehydrogenase (3-oxotetradecanoyl-CoA) (EC 1.1.1.35), encoded by WP_013940660.1 or WP_013941891.1.
- Acetyl-CoA + Tetradecanoyl-CoA (n-C14:0CoA) <=> 3-Oxohexadecanoyl-CoA + CoA in the cytosol. Acetyl-CoA C-acyltransferase (tetradecanoyl-CoA) (r) (EC 2.3.1.9), encoded by WP_013938426.1 or WP_013940419.1 or WP_013941690.1 or WP_013941892.1.
- 3-Oxohexadecanoyl-CoA + H+ + NADH <=> (S)-3-Hydroxyhexadecanoyl-CoA + NAD+ in the cytosol. 3-hydroxyacyl-CoA dehydrogenase (3-oxohexadecanoyl-CoA) (EC 1.1.1.35), encoded by WP_013941891.1 or WP_043711317.1 or WP_043711909.1 or WP_043711960.1.
- (S)-3-Hydroxyhexadecanoyl-CoA + NAD+ => 3-Oxohexadecanoyl-CoA + H+ + NADH in the cytosol. 3-hydroxyacyl-CoA dehydrogenase (3-oxohexadecanoyl-CoA) (EC 1.1.1.35), encoded by WP_013940660.1 or WP_013941891.1.
- 3-Oxooctadecanoyl-CoA + CoA <=> Acetyl-CoA + Palmitoyl-CoA (n-C16:0CoA) in the cytosol. Acetyl-CoA acyltransferase (hexadecanoyl-CoA), (r), encoded by WP_013938426.1 or WP_013940419.1 or WP_013941892.1.
- Acetyl-CoA + ATP + Bicarbonate => ADP + H+ + Malonyl-CoA + Phosphate in the cytosol. Acetyl-CoA carboxylase (EC 6.4.1.2), encoded by (WP_013935707.1 and WP_013942040.1) or (WP_013939283.1 and WP_013942208.1 and WP_013942209.1 and WP_043711421.1).
- Acyl carrier protein + Malonyl-CoA <=> CoA + Malonyl-[acyl-carrier protein] in the cytosol. Malonyl-CoA-ACP transacylase (EC 2.3.1.86), encoded by WP_013941334.1.
- Acetyl-ACP + H+ + Malonyl-[acyl-carrier protein] => Acyl carrier protein + Acetoacetyl-ACP + CO2 in the cytosol. Beta-ketoacyl-ACP synthase (EC 2.3.1.86), encoded by WP_013936606.1 or WP_013938441.1 or WP_043709850.1 or WP_043711735.1.
- Acyl carrier protein + Acetyl-CoA <=> Acetyl-ACP + CoA in the cytosol. Acetyl-CoA ACP transacylase (EC 2.3.1.86), encoded by WP_013935992.1 or WP_013936606.1 or WP_043711735.1 or (WP_013935992.1 and WP_013941332.1) or (WP_013936606.1 and WP_013941332.1).
- Acetyl-CoA + H+ + Malonyl-[acyl-carrier protein] => Acetoacetyl-ACP + CO2 + CoA in the cytosol. Beta-ketoacyl-ACP synthase (2) (EC 2.3.1.180), encoded by WP_013935992.1 or WP_013936606.1 or WP_043711735.1.
- H+ + Malonyl-[acyl-carrier protein] => Acetyl-ACP + CO2 in the cytosol. Malonyl-ACP decarboxylase (EC 4.1.1.87), encoded by WP_013936606.1 or WP_043711735.1.
- 3-Oxododecanoyl-CoA + CoA => Acetyl-CoA + Decanoyl-CoA (n-C10:0CoA) in the cytosol. Acetyl-CoA C-acyltransferase (decanoyl-CoA) (r) (EC 2.3.1.9), encoded by WP_013938426.1 or WP_013940419.1 or WP_013941892.1.
- 3-Oxododecanoyl-CoA + H+ + NADH <=> (S)-3-Hydroxydodecanoyl-CoA + NAD+ in the cytosol. 3-hydroxyacyl-CoA dehydrogenase (3-oxododecanoyl-CoA) (EC 1.1.1.35), encoded by WP_013941891.1 or WP_043711317.1 or WP_043711909.1 or WP_043711960.1.
- (S)-3-Hydroxydodecanoyl-CoA + NAD+ => 3-Oxododecanoyl-CoA + H+ + NADH in the cytosol. 3-hydroxyacyl-CoA dehydrogenase (3-oxododecanoyl-CoA) (EC 1.1.1.35), encoded by WP_013940660.1 or WP_013941891.1.
- 3-Oxooctadecanoyl-CoA + H+ + NADH <=> (S)-3-Hydroxyoctadecanoyl-CoA + NAD+ in the cytosol. 3-hydroxyacyl-CoA dehydrogenase (3-oxooctadecanoyl-CoA), peroxisomal (EC 1.1.1.35), encoded by WP_013941891.1 or WP_043711317.1 or WP_043711960.1.
- (S)-3-Hydroxyoctadecanoyl-CoA + NAD+ => 3-Oxooctadecanoyl-CoA + H+ + NADH in the cytosol. 3-hydroxyacyl-CoA dehydrogenase (3-oxooctadecanoyl-CoA) (EC 1.1.1.35), encoded by WP_013940660.1 or WP_013941891.1.